A KEGG organism pathway
Organism: Alkalimarinus sediminis (Prokaryotes > Bacteria > other Gammaproteobacteria > Alkalimarinus)
Genes are placed on KEGG's reference pathway by orthology. The organism may not use every step.

## Genes
* NNL22_13520: RNA pyrophosphohydrolase [K08311; EC 3.6.1.-]
* rne (NNL22_07845): ribonuclease E [K08300; EC 3.1.26.12]
* rhlB (NNL22_07480): ATP-dependent RNA helicase RhlB [K03732; EC 5.6.2.7]
* eno (NNL22_03245): phosphopyruvate hydratase [K01689; EC 4.2.1.11]
* pnp (NNL22_14395): polyribonucleotide nucleotidyltransferase [K00962; EC 2.7.7.8]
* NNL22_11210: DEAD/DEAH box helicase [K11927; EC 5.6.2.7]
* NNL22_11310: DEAD/DEAH box helicase [K11927; EC 5.6.2.7]
* NNL22_11625: DEAD/DEAH box helicase [K11927; EC 5.6.2.7]
* rnr (NNL22_14210): ribonuclease R [K12573; EC 3.1.13.1]
* NNL22_01040: DEAD/DEAH box helicase [K05592; EC 5.6.2.7]
* recQ (NNL22_03840): DNA helicase RecQ [K03654; EC 5.6.2.4]
* NNL22_14880: RecQ family ATP-dependent DNA helicase [K03654; EC 5.6.2.4]
* rho (NNL22_17115): transcription termination factor Rho [K03628]
* dnaK (NNL22_14495): molecular chaperone DnaK [K04043]
* groL (NNL22_03615): chaperonin GroEL [K04077; EC 5.6.1.7]
* hfq (NNL22_13825): RNA chaperone Hfq [K03666]
* ppk1 (NNL22_13035): polyphosphate kinase 1 [K00937; EC 2.7.4.1]
* ppk2 (NNL22_11975): polyphosphate kinase 2 [K22468; EC 2.7.4.34]
* pcnB (NNL22_01745): polynucleotide adenylyltransferase PcnB [K00970; EC 2.7.7.19]

The pathway described above: RNA degradation - Alkalimarinus sediminis
KEGG pathway asem03018
Class: Genetic Information Processing > Folding, sorting and degradation

The correct processing, quality control and turnover of cellular RNA molecules are critical to many aspects in the expression of genetic information. In eukaryotes, two major pathways of mRNA decay exist and both pathways are initiated by poly(A) shortening of the mRNA. In the 5' to 3' pathway, this is followed by decapping which then permits the 5' to 3' exonucleolytic degradation of transcripts. In the 3' to 5' pathway, the exosome, a large multisubunit complex, plays a key role. The exosome exists in archaeal cells, too. In bacteria, endoribonuclease E, a key enzyme involved in RNA decay and processing, organizes a protein complex called degradosome. RNase E or R interacts with the phosphate-dependent exoribonuclease polynucleotide phosphorylase, DEAD-box helicases, and additional factors in the RNA-degrading complex.
